Organism: Rotaria sordida. Proteins placed by automatic annotation (unreviewed entries).

Sub-pathway: GDP-L-fucose from GDP-alpha-D-mannose
Step 1 of 2: GDP-mannose 4,6-dehydratase (EC 4.2.1.47). Genes: JXQ802_LOCUS23575 (A0A814AMY7)
  GDP-alpha-D-mannose = GDP-4-dehydro-alpha-D-rhamnose + H2O [RHEA:23820]

Not placed at a step:
Other members. Genes: JXQ802_LOCUS528 (A0A813N1H3), JXQ802_LOCUS630 (A0A813N793), JXQ802_LOCUS3165 (A0A813REH6), JXQ802_LOCUS28196 (A0A814M003), JXQ802_LOCUS28048 (A0A815BML3)

Pathway: GDP-L-fucose biosynthesis via de novo pathway (nucleotide-sugar biosynthesis) in Rotaria sordida.
